Menaquinone biosynthesis in Thioflavicoccus mobilis 8321

Class: Quinol/quinone metabolism. Proteins placed by automatic annotation (unreviewed entries).

Sub-pathway: menaquinol from 1,4-dihydroxy-2-naphthoate
Step 1 of 2: 1,4-dihydroxy-2-naphthoate polyprenyltransferase (EC 2.5.1.74). Genes: menA (Thimo_3314, L0H1B5)
  an all-trans-polyprenyl diphosphate + 1,4-dihydroxy-2-naphthoate + H(+) = a 2-demethylmenaquinol + CO2 + diphosphate [RHEA:26478]
Step 2 of 2: demethylmenaquinone methyltransferase (EC 2.1.1.163); 2-methoxy-6-polyprenyl-1,4-benzoquinol methylase (EC 2.1.1.201). Genes: ubiE (Thimo_0057, L0GUE7)
  a 2-demethylmenaquinol + S-adenosyl-L-methionine = a menaquinol + S-adenosyl-L-homocysteine + H(+) [RHEA:42640]
  a 2-methoxy-6-(all-trans-polyprenyl)benzene-1,4-diol + S-adenosyl-L-methionine = a 5-methoxy-2-methyl-3-(all-trans-polyprenyl)benzene-1,4-diol + S-adenosyl-L-homocysteine + H(+) [RHEA:28286]

Not placed at a step:
Member: o-succinylbenzoate synthase (EC 4.2.1.113). Genes: menC (Thimo_3315, L0H1T4)
  (1R,6R)-6-hydroxy-2-succinyl-cyclohexa-2,4-diene-1-carboxylate = 2-succinylbenzoate + H2O [RHEA:10196]
Member: 2-succinyl-5-enolpyruvyl-6-hydroxy-3-cyclohexene-1-carboxylic-acid synthase (EC 2.2.1.9). Genes: menD (Thimo_3312, L0H328)
  isochorismate + 2-oxoglutarate + H(+) = 5-enolpyruvoyl-6-hydroxy-2-succinyl-cyclohex-3-ene-1-carboxylate + CO2 [RHEA:25593]
Member: 2-succinyl-6-hydroxy-2,4-cyclohexadiene-1-carboxylate synthase (EC 4.2.99.20). Genes: menH (Thimo_0879, L0GSH7)
  5-enolpyruvoyl-6-hydroxy-2-succinyl-cyclohex-3-ene-1-carboxylate = (1R,6R)-6-hydroxy-2-succinyl-cyclohexa-2,4-diene-1-carboxylate + pyruvate [RHEA:25597]
Member: 1,4-dihydroxy-2-naphthoyl-CoA synthase (EC 4.1.3.36). Genes: menB (Thimo_3313, L0H2X5)
  2-succinylbenzoyl-CoA + H(+) = 1,4-dihydroxy-2-naphthoyl-CoA + H2O [RHEA:26562]
